Organism: Flagellimonas allohymeniacidonis. Proteins placed by automatic annotation (unreviewed entries).

Sub-pathway: lipid IV(A) from (3R)-3-hydroxytetradecanoyl-[acyl-carrier-protein] and UDP-N-acetyl-alpha-D-glucosamine
Step 2 of 6: UDP-3-O-acyl-N-acetylglucosamine deacetylase (EC 3.5.1.108); 3-hydroxyacyl-[acyl-carrier-protein] dehydratase (EC 4.2.1.59). Genes: lpxC (EW142_02725, A0A4Q8QE20)
  a UDP-3-O-[(3R)-3-hydroxyacyl]-N-acetyl-alpha-D-glucosamine + H2O = a UDP-3-O-[(3R)-3-hydroxyacyl]-alpha-D-glucosamine + acetate [RHEA:67816]
  a (3R)-hydroxyacyl-[ACP] = a (2E)-enoyl-[ACP] + H2O [RHEA:13097]
Step 6 of 6: tetraacyldisaccharide 4'-kinase (EC 2.7.1.130). Genes: lpxK (EW142_08690, A0A4Q8QCP9)
  a lipid A disaccharide + ATP = a lipid IVA + ADP + H(+) [RHEA:67840]

Pathway: lipid IV(A) biosynthesis (glycolipid biosynthesis) in Flagellimonas allohymeniacidonis.
